Organism: Punica granatum
Source: MapMan bin assignment (PLAZA 5.0)

De novo (3):
PGR142G3173, PGR119G0157, PGR102G1617

Salvage (1):
PGR102G0287

MapMan bin: Carbohydrate metabolism > nucleotide sugar biosynthesis > GDP-L-fucose biosynthesis
Identifier: 3.13.2
Parent bin: Carbohydrate metabolism > nucleotide sugar biosynthesis
Child terms with annotated genes: Carbohydrate metabolism > nucleotide sugar biosynthesis > GDP-L-fucose biosynthesis > de novo biosynthesis (3); Carbohydrate metabolism > nucleotide sugar biosynthesis > GDP-L-fucose biosynthesis > salvage biosynthesis (1)
